Tetrahydrofolate biosynthesis in Prevotella vespertina

Class: Cofactor biosynthesis. Proteins placed by automatic annotation (unreviewed entries).

Sub-pathway: 2-amino-4-hydroxy-6-hydroxymethyl-7,8-dihydropteridine diphosphate from 7,8-dihydroneopterin triphosphate
Step 3 of 4: dihydroneopterin aldolase (EC 4.1.2.25). Genes: folB (F0475_07845, A0A7C9LC93)
  7,8-dihydroneopterin = 6-hydroxymethyl-7,8-dihydropterin + glycolaldehyde [RHEA:10540]

Sub-pathway: 5,6,7,8-tetrahydrofolate from 7,8-dihydrofolate
Step 1 of 1: dihydrofolate reductase (EC 1.5.1.3). Genes: F0475_01830 (A0A7C9HD15)
  (6S)-5,6,7,8-tetrahydrofolate + NADP(+) = 7,8-dihydrofolate + NADPH + H(+) [RHEA:15009]

Not placed at a step:
Other members. Genes: F0475_10995 (A0A7C9HNL9), folK (F0475_07950, A0A7C9LB69)
